Organism: Brassica rapa
Source: PlantRegMap (part 3 of 3)

Genes with the motif in their promoter, continued:
LOC103859890, LOC103859895, LOC103859949, LOC103859958, LOC103859959, LOC103860007, LOC103860014, LOC103860025, LOC103860037, LOC103860039, LOC103860065, LOC103860073, LOC103860079, LOC103860081, LOC103860084, LOC103860093, LOC103860106, LOC103860142, LOC103860151, LOC103860154, LOC103860155, LOC103860157, LOC103860158, LOC103860166, LOC103860170,
LOC103860172, LOC103860174, LOC103860178, LOC103860182, LOC103860224, LOC103860234, LOC103860312, LOC103860319, LOC103860330, LOC103860359, LOC103860366, LOC103860386, LOC103860407, LOC103860413, LOC103860438, LOC103860458, LOC103860479, LOC103860480, LOC103860528, LOC103860557, LOC103860558, LOC103860562, LOC103860573, LOC103860589, LOC103860611,
LOC103860626, LOC103860632, LOC103860633, LOC103860635, LOC103860644, LOC103860646, LOC103860656, LOC103860657, LOC103860660, LOC103860691, LOC103860697, LOC103860716, LOC103860749, LOC103860771, LOC103860777, LOC103860778, LOC103860803, LOC103860804, LOC103860812, LOC103860822, LOC103860826, LOC103860837, LOC103860878, LOC103860907, LOC103860908,
LOC103860950, LOC103860955, LOC103860978, LOC103861040, LOC103861084, LOC103861085, LOC103861107, LOC103861110, LOC103861112, LOC103861113, LOC103861118, LOC103861136, LOC103861139, LOC103861160, LOC103861172, LOC103861214, LOC103861234, LOC103861244, LOC103861245, LOC103861246, LOC103861247, LOC103861282, LOC103861290, LOC103861294, LOC103861314,
LOC103861347, LOC103861382, LOC103861410, LOC103861412, LOC103861416, LOC103861417, LOC103861480, LOC103861488, LOC103861510, LOC103861512, LOC103861518, LOC103861521, LOC103861535, LOC103861536, LOC103861542, LOC103861568, LOC103861569, LOC103861582, LOC103861594, LOC103861600, LOC103861618, LOC103861619, LOC103861630, LOC103861634, LOC103861688,
LOC103861695, LOC103861699, LOC103861735, LOC103861747, LOC103861755, LOC103861763, LOC103861764, LOC103861799, LOC103861832, LOC103861859, LOC103861876, LOC103861889, LOC103861891, LOC103861911, LOC103861930, LOC103861952, LOC103862001, LOC103862009, LOC103862015, LOC103862019, LOC103862024, LOC103862030, LOC103862037, LOC103862094, LOC103862095,
LOC103862112, LOC103862126, LOC103862129, LOC103862132, LOC103862136, LOC103862140, LOC103862163, LOC103862165, LOC103862172, LOC103862208, LOC103862228, LOC103862233, LOC103862248, LOC103862267, LOC103862272, LOC103862295, LOC103862307, LOC103862316, LOC103862325, LOC103862326, LOC103862351, LOC103862368, LOC103862372, LOC103862411, LOC103862412,
LOC103862420, LOC103862425, LOC103862448, LOC103862481, LOC103862490, LOC103862498, LOC103862510, LOC103862544, LOC103862549, LOC103862582, LOC103862617, LOC103862621, LOC103862637, LOC103862644, LOC103862679, LOC103862709, LOC103862717, LOC103862719, LOC103862730, LOC103862748, LOC103862749, LOC103862770, LOC103862774, LOC103862775, LOC103862788,
LOC103862790, LOC103862828, LOC103862853, LOC103862879, LOC103862888, LOC103862891, LOC103862892, LOC103862917, LOC103862927, LOC103862928, LOC103862933, LOC103862937, LOC103862963, LOC103862969, LOC103862997, LOC103862998, LOC103863005, LOC103863020, LOC103863044, LOC103863063, LOC103863082, LOC103863092, LOC103863096, LOC103863101, LOC103863124,
LOC103863131, LOC103863157, LOC103863158, LOC103863170, LOC103863195, LOC103863223, LOC103863245, LOC103863267, LOC103863277, LOC103863298, LOC103863311, LOC103863315, LOC103863340, LOC103863359, LOC103863363, LOC103863374, LOC103863384, LOC103863405, LOC103863420, LOC103863423, LOC103863424, LOC103863425, LOC103863426, LOC103863427, LOC103863428,
LOC103863467, LOC103863483, LOC103863485, LOC103863495, LOC103863504, LOC103863507, LOC103863545, LOC103863562, LOC103863591, LOC103863592, LOC103863604, LOC103863613, LOC103863623, LOC103863636, LOC103863637, LOC103863649, LOC103863651, LOC103863654, LOC103863668, LOC103863681, LOC103863685, LOC103863727, LOC103863746, LOC103863757, LOC103863768,
LOC103863780, LOC103863796, LOC103863807, LOC103863808, LOC103863853, LOC103863868, LOC103863920, LOC103863944, LOC103863979, LOC103863996, LOC103863997, LOC103864014, LOC103864015, LOC103864030, LOC103864032, LOC103864046, LOC103864054, LOC103864059, LOC103864070, LOC103864077, LOC103864078, LOC103864086, LOC103864088, LOC103864093, LOC103864106,
LOC103864118, LOC103864119, LOC103864125, LOC103864129, LOC103864139, LOC103864160, LOC103864168, LOC103864169, LOC103864199, LOC103864215, LOC103864252, LOC103864255, LOC103864256, LOC103864260, LOC103864263, LOC103864265, LOC103864288, LOC103864291, LOC103864292, LOC103864295, LOC103864305, LOC103864310, LOC103864320, LOC103864337, LOC103864343,
LOC103864351, LOC103864356, LOC103864373, LOC103864389, LOC103864394, LOC103864421, LOC103864425, LOC103864440, LOC103864484, LOC103864509, LOC103864521, LOC103864558, LOC103864563, LOC103864677, LOC103864679, LOC103864688, LOC103864699, LOC103864740, LOC103864743, LOC103864750, LOC103864765, LOC103864783, LOC103864796, LOC103864799, LOC103864803,
LOC103864840, LOC103864842, LOC103864851, LOC103864853, LOC103864854, LOC103864859, LOC103864873, LOC103864885, LOC103864899, LOC103864943, LOC103864952, LOC103864969, LOC103865027, LOC103865044, LOC103865051, LOC103865085, LOC103865113, LOC103865128, LOC103865151, LOC103865156, LOC103865160, LOC103865165, LOC103865170, LOC103865179, LOC103865186,
LOC103865199, LOC103865212, LOC103865215, LOC103865226, LOC103865246, LOC103865249, LOC103865282, LOC103865283, LOC103865311, LOC103865327, LOC103865340, LOC103865395, LOC103865400, LOC103865413, LOC103865422, LOC103865428, LOC103865431, LOC103865438, LOC103865457, LOC103865477, LOC103865481, LOC103865484, LOC103865513, LOC103865530, LOC103865542,
LOC103865544, LOC103865559, LOC103865567, LOC103865588, LOC103865589, LOC103865626, LOC103865643, LOC103865652, LOC103865658, LOC103865677, LOC103865681, LOC103865682, LOC103865704, LOC103865722, LOC103865723, LOC103865728, LOC103865746, LOC103865747, LOC103865750, LOC103865757, LOC103865764, LOC103865774, LOC103865786, LOC103865799, LOC103865810,
LOC103865819, LOC103865828, LOC103865835, LOC103865855, LOC103865863, LOC103865906, LOC103865917, LOC103865927, LOC103865936, LOC103865964, LOC103865978, LOC103865985, LOC103865991, LOC103866013, LOC103866018, LOC103866027, LOC103866030, LOC103866049, LOC103866074, LOC103866102, LOC103866103, LOC103866115, LOC103866117, LOC103866118, LOC103866123,
LOC103866124, LOC103866131, LOC103866152, LOC103866175, LOC103866177, LOC103866207, LOC103866208, LOC103866238, LOC103866240, LOC103866241, LOC103866252, LOC103866266, LOC103866274, LOC103866282, LOC103866301, LOC103866309, LOC103866326, LOC103866328, LOC103866353, LOC103866359, LOC103866360, LOC103866362, LOC103866365, LOC103866366, LOC103866374,
LOC103866383, LOC103866388, LOC103866410, LOC103866420, LOC103866446, LOC103866451, LOC103866460, LOC103866464, LOC103866480, LOC103866495, LOC103866496, LOC103866501, LOC103866504, LOC103866515, LOC103866532, LOC103866538, LOC103866547, LOC103866559, LOC103866579, LOC103866593, LOC103866607, LOC103866609, LOC103866620, LOC103866654, LOC103866672,
LOC103866680, LOC103866682, LOC103866694, LOC103866697, LOC103866700, LOC103866712, LOC103866714, LOC103866759, LOC103866760, LOC103866768, LOC103866772, LOC103866774, LOC103866783, LOC103866785, LOC103866795, LOC103866814, LOC103866819, LOC103866841, LOC103866853, LOC103866857, LOC103866875, LOC103866896, LOC103866897, LOC103866906, LOC103866907,
LOC103866930, LOC103866931, LOC103866935, LOC103866940, LOC103866950, LOC103866961, LOC103866964, LOC103866967, LOC103866981, LOC103866988, LOC103866990, LOC103867021, LOC103867038, LOC103867039, LOC103867055, LOC103867058, LOC103867085, LOC103867103, LOC103867114, LOC103867115, LOC103867130, LOC103867174, LOC103867175, LOC103867182, LOC103867184,
LOC103867185, LOC103867187, LOC103867212, LOC103867272, LOC103867307, LOC103867308, LOC103867310, LOC103867324, LOC103867378, LOC103867391, LOC103867396, LOC103867398, LOC103867435, LOC103867464, LOC103867469, LOC103867470, LOC103867471, LOC103867472, LOC103867518, LOC103867519, LOC103867521, LOC103867525, LOC103867559, LOC103867561, LOC103867581,
LOC103867589, LOC103867603, LOC103867618, LOC103867627, LOC103867629, LOC103867633, LOC103867677, LOC103867691, LOC103867700, LOC103867702, LOC103867715, LOC103867720, LOC103867734, LOC103867746, LOC103867755, LOC103867765, LOC103867792, LOC103867812, LOC103867816, LOC103867818, LOC103867828, LOC103867839, LOC103867845, LOC103867877, LOC103867900,
LOC103867930, LOC103867948, LOC103867968, LOC103868049, LOC103868064, LOC103868071, LOC103868110, LOC103868135, LOC103868138, LOC103868152, LOC103868153, LOC103868190, LOC103868191, LOC103868198, LOC103868199, LOC103868233, LOC103868237, LOC103868259, LOC103868279, LOC103868285, LOC103868307, LOC103868335, LOC103868344, LOC103868359, LOC103868360,
LOC103868372, LOC103868377, LOC103868378, LOC103868382, LOC103868409, LOC103868442, LOC103868471, LOC103868496, LOC103868498, LOC103868499, LOC103868500, LOC103868521, LOC103868545, LOC103868550, LOC103868558, LOC103868567, LOC103868588, LOC103868607, LOC103868608, LOC103868617, LOC103868618, LOC103868622, LOC103868629, LOC103868649, LOC103868659,
LOC103868661, LOC103868663, LOC103868671, LOC103868680, LOC103868691, LOC103868710, LOC103868719, LOC103868731, LOC103868736, LOC103868739, LOC103868746, LOC103868756, LOC103868759, LOC103868760, LOC103868775, LOC103868789, LOC103868792, LOC103868793, LOC103868847, LOC103868852, LOC103868865, LOC103868869, LOC103868911, LOC103868920, LOC103868925,
LOC103868926, LOC103868936, LOC103868939, LOC103868945, LOC103868950, LOC103868951, LOC103868969, LOC103868982, LOC103868987, LOC103869018, LOC103869034, LOC103869042, LOC103869046, LOC103869084, LOC103869093, LOC103869103, LOC103869116, LOC103869122, LOC103869129, LOC103869137, LOC103869148, LOC103869215, LOC103869216, LOC103869240, LOC103869257,
LOC103869265, LOC103869284, LOC103869352, LOC103869362, LOC103869377, LOC103869406, LOC103869409, LOC103869412, LOC103869413, LOC103869446, LOC103869449, LOC103869451, LOC103869472, LOC103869480, LOC103869482, LOC103869483, LOC103869485, LOC103869489, LOC103869490, LOC103869498, LOC103869514, LOC103869530, LOC103869531, LOC103869545, LOC103869547,
LOC103869566, LOC103869567, LOC103869578, LOC103869595, LOC103869598, LOC103869601, LOC103869612, LOC103869626, LOC103869664, LOC103869685, LOC103869694, LOC103869696, LOC103869699, LOC103869709, LOC103869718, LOC103869719, LOC103869737, LOC103869740, LOC103869770, LOC103869796, LOC103869815, LOC103869818, LOC103869821, LOC103869852, LOC103869868,
LOC103869869, LOC103869882, LOC103869884, LOC103869897, LOC103869914, LOC103869918, LOC103869929, LOC103869944, LOC103869950, LOC103869974, LOC103869975, LOC103869991, LOC103870004, LOC103870023, LOC103870063, LOC103870067, LOC103870069, LOC103870088, LOC103870090, LOC103870102, LOC103870104, LOC103870116, LOC103870130, LOC103870152, LOC103870184,
LOC103870195, LOC103870196, LOC103870207, LOC103870208, LOC103870222, LOC103870223, LOC103870240, LOC103870252, LOC103870253, LOC103870254, LOC103870261, LOC103870262, LOC103870264, LOC103870284, LOC103870293, LOC103870305, LOC103870307, LOC103870308, LOC103870332, LOC103870345, LOC103870348, LOC103870366, LOC103870388, LOC103870389, LOC103870424,
LOC103870425, LOC103870442, LOC103870443, LOC103870447, LOC103870448, LOC103870456, LOC103870457, LOC103870468, LOC103870481, LOC103870485, LOC103870491, LOC103870493, LOC103870511, LOC103870525, LOC103870526, LOC103870528, LOC103870529, LOC103870533, LOC103870540, LOC103870542, LOC103870544, LOC103870581, LOC103870586, LOC103870596, LOC103870597,
LOC103870608, LOC103870609, LOC103870619, LOC103870624, LOC103870627, LOC103870633, LOC103870637, LOC103870658, LOC103870661, LOC103870662, LOC103870666, LOC103870675, LOC103870682, LOC103870697, LOC103870702, LOC103870706, LOC103870713, LOC103870725, LOC103870732, LOC103870739, LOC103870759, LOC103870778, LOC103870802, LOC103870806, LOC103870808,
LOC103870829, LOC103870837, LOC103870852, LOC103870877, LOC103870888, LOC103870893, LOC103870894, LOC103870895, LOC103870915, LOC103870917, LOC103870927, LOC103870929, LOC103870935, LOC103870941, LOC103870942, LOC103870955, LOC103870956, LOC103870966, LOC103870973, LOC103870976, LOC103870986, LOC103870988, LOC103871000, LOC103871011, LOC103871013,
LOC103871024, LOC103871029, LOC103871046, LOC103871047, LOC103871053, LOC103871063, LOC103871068, LOC103871069, LOC103871073, LOC103871082, LOC103871093, LOC103871097, LOC103871109, LOC103871135, LOC103871138, LOC103871139, LOC103871151, LOC103871190, LOC103871217, LOC103871228, LOC103871246, LOC103871247, LOC103871282, LOC103871313, LOC103871326,
LOC103871347, LOC103871349, LOC103871357, LOC103871359, LOC103871367, LOC103871371, LOC103871373, LOC103871384, LOC103871408, LOC103871417, LOC103871418, LOC103871434, LOC103871454, LOC103871455, LOC103871466, LOC103871480, LOC103871481, LOC103871492, LOC103871519, LOC103871526, LOC103871542, LOC103871554, LOC103871585, LOC103871589, LOC103871590,
LOC103871591, LOC103871597, LOC103871616, LOC103871618, LOC103871626, LOC103871642, LOC103871649, LOC103871661, LOC103871669, LOC103871691, LOC103871701, LOC103871721, LOC103871750, LOC103871797, LOC103871799, LOC103871813, LOC103871823, LOC103871833, LOC103871838, LOC103871856, LOC103871858, LOC103871868, LOC103871882, LOC103871885, LOC103871886,
LOC103871897, LOC103871898, LOC103871918, LOC103871921, LOC103871955, LOC103871963, LOC103871964, LOC103872031, LOC103872035, LOC103872038, LOC103872046, LOC103872053, LOC103872079, LOC103872080, LOC103872082, LOC103872088, LOC103872090, LOC103872123, LOC103872124, LOC103872129, LOC103872137, LOC103872156, LOC103872171, LOC103872195, LOC103872208,
LOC103872221, LOC103872226, LOC103872237, LOC103872263, LOC103872275, LOC103872305, LOC103872306, LOC103872313, LOC103872322, LOC103872332, LOC103872338, LOC103872347, LOC103872357, LOC103872390, LOC103872442, LOC103872447, LOC103872468, LOC103872472, LOC103872473, LOC103872477, LOC103872511, LOC103872518, LOC103872527, LOC103872567, LOC103872568,
LOC103872569, LOC103872571, LOC103872577, LOC103872580, LOC103872591, LOC103872606, LOC103872613, LOC103872617, LOC103872635, LOC103872636, LOC103872658, LOC103872665, LOC103872679, LOC103872705, LOC103872709, LOC103872715, LOC103872735, LOC103872745, LOC103872752, LOC103872763, LOC103872782, LOC103872804, LOC103872806, LOC103872808, LOC103872835,
LOC103872842, LOC103872846, LOC103872855, LOC103872886, LOC103872887, LOC103872895, LOC103872909, LOC103872921, LOC103872950, LOC103872958, LOC103872970, LOC103873001, LOC103873002, LOC103873014, LOC103873036, LOC103873038, LOC103873043, LOC103873046, LOC103873049, LOC103873058, LOC103873088, LOC103873110, LOC103873111, LOC103873112, LOC103873141,
LOC103873170, LOC103873171, LOC103873188, LOC103873196, LOC103873201, LOC103873205, LOC103873211, LOC103873221, LOC103873224, LOC103873237, LOC103873246, LOC103873248, LOC103873276, LOC103873281, LOC103873303, LOC103873324, LOC103873331, LOC103873337, LOC103873350, LOC103873356, LOC103873398, LOC103873407, LOC103873416, LOC103873417, LOC103873418,
LOC103873429, LOC103873452, LOC103873463, LOC103873476, LOC103873482, LOC103873528, LOC103873538, LOC103873540, LOC103873560, LOC103873563, LOC103873577, LOC103873580, LOC103873595, LOC103873616, LOC103873628, LOC103873639, LOC103873642, LOC103873653, LOC103873675, LOC103873700, LOC103873710, LOC103873714, LOC103873726, LOC103873727, LOC103873735,
LOC103873743, LOC103873747, LOC103873754, LOC103873755, LOC103873760, LOC103873761, LOC103873795, LOC103873803, LOC103873814, LOC103873828, LOC103873833, LOC103873835, LOC103873839, LOC103873849, LOC103873859, LOC103873861, LOC103873863, LOC103873865, LOC103873870, LOC103873881, LOC103873906, LOC103873918, LOC103873923, LOC103873938, LOC103873951,
LOC103873957, LOC103873972, LOC103873976, LOC103873979, LOC103873992, LOC103874027, LOC103874029, LOC103874033, LOC103874036, LOC103874041, LOC103874042, LOC103874045, LOC103874048, LOC103874059, LOC103874085, LOC103874086, LOC103874113, LOC103874114, LOC103874132, LOC103874134, LOC103874137, LOC103874147, LOC103874163, LOC103874166, LOC103874169,
LOC103874210, LOC103874219, LOC103874225, LOC103874226, LOC103874255, LOC103874301, LOC103874313, LOC103874316, LOC103874319, LOC103874327, LOC103874337, LOC103874338, LOC103874343, LOC103874353, LOC103874363, LOC103874375, LOC103874387, LOC103874423, LOC103874426, LOC103874434, LOC103874445, LOC103874449, LOC103874455, LOC103874464, LOC103874470,
LOC103874487, LOC103874490, LOC103874510, LOC103874515, LOC103874516, LOC103874523, LOC103874525, LOC103874539, LOC103874540, LOC103874560, LOC103874564, LOC103874576, LOC103874579, LOC103874586, LOC103874602, LOC103874634, LOC103874699, LOC103874726, LOC103874729, LOC103874739, LOC103874743, LOC103874751, LOC103874756, LOC103874757, LOC103874799,
LOC103874814, LOC103874819, LOC103874830, LOC103874831, LOC103874832, LOC103874834, LOC103874871, LOC103874872, LOC103874878, LOC103874901, LOC103874902, LOC103874907, LOC103874909, LOC103874914, LOC103874919, LOC103874928, LOC103874938, LOC103874969, LOC103874979, LOC103874985, LOC103874992, LOC103875031, LOC103875055, LOC103875075, LOC103875140,
LOC103875164, LOC103875180, LOC103875220, LOC103875223, LOC103875226, LOC103875247, LOC103875251, LOC103875259, LOC103875282, LOC103875283, LOC103875287, LOC103875289, LOC103875290, LOC103875342, LOC103875343, LOC103875346, LOC103875353, LOC103875380, LOC103875386, LOC103875391, LOC103875394, LOC103875395, LOC103875404, LOC103875416, LOC103875430,
LOC103875447, LOC103875451, LOC103875454, LOC103875460, TRNAA-AGC, TRNAA-CGC, TRNAA-UGC, TRNAC-GCA, TRNAD-GUC, TRNAE-CUC, TRNAE-UUC, TRNAF-GAA, TRNAG-CCC, TRNAG-GCC, TRNAG-UCC, TRNAH-GUG, TRNAK-UUU, TRNAL-AAG, TRNAL-CAG, TRNAM-CAU, TRNAN-GUU, TRNAP-AGG, TRNAP-UGG, TRNAQ-CUG, TRNAQ-UUG,
TRNAR-ACG, TRNAR-CCU, TRNAR-UCG, TRNAS-AGA, TRNAS-CGA, TRNAS-GCU, TRNAS-UGA, TRNASTOP-CUA, TRNAT-AGU, TRNAT-CGU, TRNAT-UGU, TRNAV-AAC, TRNAV-UAC, TRNAW-CCA, TRNAY-GUA

Regulon: LOC103851182 targets
